One subsystem of EMBL GEMs Mycobacterium intracellulare ATCC 13950, a genome-scale metabolic model of Mycobacterium intracellulare ATCC 13950: 14 reactions and 21 genes.
The model file names no subsystems; reactions are grouped by the subsystem or pathway that their identifiers have in BiGG, VMH, KEGG or MetaCyc, so a group may be only a fragment of its pathway.

1. Oxoglutarate dehydrogenase (dihydrolipoamide S-succinyltransferase), EC 2.3.1.61
   CoA + S Succinyldihydrolipoamide → Succinyl-CoA + Dihydrolipoamide  (cytosol)
   Genes: sucB [WP_008256027_1]

2. Succinyl-CoA synthetase (ADP-forming), EC 6.2.1.5
   ATP + CoA + Succinate ⇌ ADP + Phosphate + Succinyl-CoA  (cytosol)
   Genes: sucD [WP_008254012_1] and sucC [WP_009957827_1]

3. Fumarate reductase, EC 1.3.99.1
   2-Demethylmenaquinol 8 + Fumarate → 2-Demethylmenaquinone 8 + Succinate  (cytosol)
   Genes: (OCU_RS48345 [WP_003874034_1] and sdhA [WP_008260011_1] and OCU_RS45170 [WP_009954090_1] and WP_080552516.1) or (sdhA [WP_008260011_1] and OCU_RS45180 [WP_008260012_1] and OCU_RS45170 [WP_009954090_1] and WP_080552516.1) or (sdhA [WP_008260011_1] and OCU_RS45170 [WP_009954090_1] and OCU_RS48340 [WP_014381385_1] and WP_080552516.1)

4. Fumarase, EC 4.2.1.2
   Fumarate + H2O ⇌ L-Malate  (cytosol)
   Genes: OCU_RS30535 [WP_008254358_1]

5. Malate dehydrogenase, EC 1.1.1.37
   L-Malate + NAD+ ⇌ H+ + NADH + Oxaloacetate  (cytosol)
   Genes: OCU_RS31295 [WP_008254662_1]

6. Citrate synthase, EC 2.3.3.3
   Acetyl-CoA + H2O + Oxaloacetate → Citrate + CoA + H+  (cytosol)
   Genes: OCU_RS29400 [WP_008253892_1] or OCU_RS29415 [WP_008253896_1] or OCU_RS26500 [WP_009956716_1]

7. Aconitase, EC 4.2.1.3
   Citrate ⇌ Isocitrate  (cytosol)
   Genes: acnA [WP_041787074_1]

8. Isocitrate dehydrogenase (NADP), EC 1.1.1.42
   Isocitrate + NADP+ ⇌ 2-Oxoglutarate + CO2 + NADPH  (cytosol)
   Genes: OCU_RS45245 [WP_009954109_1] or OCU_RS45250 [WP_014381030_1]

9. 2 oxoglutarate decarboxylase, EC 4.1.1.71
   2-Oxoglutarate + H+ → CO2 + Succinic semialdehyde  (cytosol)
   Genes: OCU_RS31320 [WP_014379474_1]

10. Citrate lyase, EC 4.1.3.6
   Citrate → Acetate + Oxaloacetate  (cytosol)
   Genes: OCU_RS33620 [WP_009957494_1]

11. Malate dehydrogenase (ubiquinone 8 as acceptor)
   L-Malate + Ubiquinone-8 → Oxaloacetate + Ubiquinol-8  (cytosol)
   Genes: WP_041787089.1

12. Malate dehydrogenase (menaquinone 8 as acceptor)
   L-Malate + Menaquinone 8 → Menaquinol 8 + Oxaloacetate  (cytosol)
   Genes: WP_041787089.1

13. Fumarate reductase
   Fumarate + Menaquinol 8 → Menaquinone 8 + Succinate  (cytosol)
   Genes: (OCU_RS48345 [WP_003874034_1] and sdhA [WP_008260011_1] and OCU_RS45170 [WP_009954090_1] and WP_080552516.1) or (sdhA [WP_008260011_1] and OCU_RS45180 [WP_008260012_1] and OCU_RS45170 [WP_009954090_1] and WP_080552516.1) or (sdhA [WP_008260011_1] and OCU_RS45170 [WP_009954090_1] and OCU_RS48340 [WP_014381385_1] and WP_080552516.1)

14. Succinate dehydrogenase, EC 1.3.5.1
   FADH2 + Fumarate → FAD + Succinate  (cytosol)
   Genes: OCU_RS45295 [WP_009954121_1] or (OCU_RS48345 [WP_003874034_1] and sdhA [WP_008260011_1] and OCU_RS45170 [WP_009954090_1] and WP_080552516.1) or (sdhA [WP_008260011_1] and OCU_RS45180 [WP_008260012_1] and OCU_RS45170 [WP_009954090_1] and WP_080552516.1) or (sdhA [WP_008260011_1] and OCU_RS45170 [WP_009954090_1] and OCU_RS48340 [WP_014381385_1] and WP_080552516.1)

Subsystem: Citric Acid Cycle